Organism: Dasyornis broadbenti. Proteins placed by automatic annotation (unreviewed entries).

Sub-pathway: UDP-alpha-D-glucuronate from UDP-alpha-D-glucose
Step 1 of 1: UDP-glucose 6-dehydrogenase (EC 1.1.1.22). Genes: Ugdh (DASBRO_R02544, A0A7K6I206)
  UDP-alpha-D-glucose + 2 NAD(+) + H2O = UDP-alpha-D-glucuronate + 2 NADH + 3 H(+) [RHEA:23596]

Pathway: UDP-alpha-D-glucuronate biosynthesis (nucleotide-sugar biosynthesis) in Dasyornis broadbenti.
